Pathway: Lysine biosynthesis - Mercurialis annua (annual mercury)
KEGG pathway mean00300
Organism: Mercurialis annua (annual mercury) (Eukaryotes > Plants > Eudicots > Spurge family)
Projected from a reference pathway through KEGG orthologs, so not all of it need apply to this organism.
Only part of this genome's gene assignments is listed here.
Class: Metabolism > Amino acid metabolism

Lysine biosynthesis, DAP aminotransferase pathway, aspartate => lysine (module M00527, complete in this genome)
1. L-Aspartate => 4-Phospho-L-aspartate. ATP + L-Aspartate <=> ADP + 4-Phospho-L-aspartate (R00480, EC 2.7.2.4). Catalysed by aspartate kinase: 126682261; bifunctional aspartokinase / homoserine dehydrogenase 1: 126667615.
2. 4-Phospho-L-aspartate => L-Aspartate 4-semialdehyde. L-Aspartate 4-semialdehyde + Orthophosphate + NADP+ <=> 4-Phospho-L-aspartate + NADPH + H+ (R02291, EC 1.2.1.11). Catalysed by aspartate-semialdehyde dehydrogenase: 126683114.
3. L-Aspartate 4-semialdehyde => (2S,4S)-4-Hydroxy-2,3,4,5-tetrahydrodipicolinate. L-Aspartate 4-semialdehyde + Pyruvate <=> (2S,4S)-4-Hydroxy-2,3,4,5-tetrahydrodipicolinate + H2O (R10147, EC 4.3.3.7). Catalysed by 4-hydroxy-tetrahydrodipicolinate synthase: 126678054.
4. (2S,4S)-4-Hydroxy-2,3,4,5-tetrahydrodipicolinate => 2,3,4,5-Tetrahydrodipicolinate. 2,3,4,5-Tetrahydrodipicolinate + NAD+ + H2O <=> (2S,4S)-4-Hydroxy-2,3,4,5-tetrahydrodipicolinate + NADH + H+ (R04198, EC 1.17.1.8). Catalysed by 4-hydroxy-tetrahydrodipicolinate reductase: 126653959. Alternatively: 2,3,4,5-Tetrahydrodipicolinate + NADP+ + H2O <=> (2S,4S)-4-Hydroxy-2,3,4,5-tetrahydrodipicolinate + NADPH + H+ (R04199, EC 1.17.1.8). Catalysed by 4-hydroxy-tetrahydrodipicolinate reductase: 126653959.
5. 2,3,4,5-Tetrahydrodipicolinate <=> LL-2,6-Diaminoheptanedioate. LL-2,6-Diaminoheptanedioate + 2-Oxoglutarate <=> 2,3,4,5-Tetrahydrodipicolinate + L-Glutamate + H2O (R07613, EC 2.6.1.83). Catalysed by LL-diaminopimelate aminotransferase: 126660201, 126677579.
6. LL-2,6-Diaminoheptanedioate <=> meso-2,6-Diaminoheptanedioate (R02735, EC 5.1.1.7). Catalysed by diaminopimelate epimerase: 126662541.
7. meso-2,6-Diaminoheptanedioate => L-Lysine. meso-2,6-Diaminoheptanedioate <=> L-Lysine + CO2 (R00451, EC 4.1.1.20). Catalysed by diaminopimelate decarboxylase: 126682212.

Further reactions
  L-Homoserine <=> L-Aspartate 4-semialdehyde. L-Homoserine + NAD+ <=> L-Aspartate 4-semialdehyde + NADH + H+ (R01773, EC 1.1.1.3). Catalysed by bifunctional aspartokinase / homoserine dehydrogenase 1: 126667615.
  L-Homoserine <=> L-Aspartate 4-semialdehyde. L-Homoserine + NADP+ <=> L-Aspartate 4-semialdehyde + NADPH + H+ (R01775, EC 1.1.1.3). Catalysed by bifunctional aspartokinase / homoserine dehydrogenase 1: 126667615.

Modules complete in this genome
  Lysine biosynthesis, DAP aminotransferase pathway, aspartate => lysine (M00527)
